A KEGG organism pathway
Organism: Ramlibacter tataouinensis (Prokaryotes > Bacteria > Betaproteobacteria > Ramlibacter)
Projected from a reference pathway through KEGG orthologs, so not all of it need apply to this organism.

Interactions and regulation (reference wiring, genes placed by orthology):
Rta_00890 [MMAB] activates Cob(II)alamin by binding.
Cobamide coenzyme activates Rta_18230 [MUT].
Cobamide coenzyme binds Rta_18240 [MMAA].
Rta_18240 [MMAA] binds Rta_18230 [MUT].

Genes:
Rta_00890: Conserved hypothetical protein [K00798; EC 2.5.1.17]
Rta_18240: candidate LAO/AO transport system kinase [K07588; EC 3.6.5.-]
Rta_18230: candidate methylmalonyl-CoA mutase [K01847; EC 5.4.99.2]
metH (Rta_01340): Candidate Methionine synthase [K00548; EC 2.1.1.13]
metH (Rta_01390): Candidate methionine synthase [K00548; EC 2.1.1.13]

The pathway described above: Cobalamin transport and metabolism - Ramlibacter tataouinensis
KEGG pathway rta04980
Class: Organismal Systems > Digestive system
